EMBL GEMs Demequina aestuarii NBRC 106260: Transport, Inner Membrane
Organism: Demequina aestuarii NBRC 106260
79 reactions and 39 genes.
The model file names no subsystems; reactions are grouped by the subsystem or pathway that their identifiers have in BiGG, VMH, KEGG or MetaCyc, so a group may be only a fragment of its pathway.

- 1,2-Diacyl-sn-glycerol (didodecanoyl, n-C12:0) [periplasm] -> 1,2-Diacyl-sn-glycerol (didodecanoyl, n-C12:0) [cytosol]. 1,2 diacylglycerol transport via flipping (periplasm to cytoplasm, n-C12:0), no gene assigned.
- 1,2-Diacyl-sn-glycerol (ditetradecanoyl, n-C14:0) [periplasm] -> 1,2-Diacyl-sn-glycerol (ditetradecanoyl, n-C14:0) [cytosol]. 1,2 diacylglycerol transport via flipping (periplasm to cytoplasm, n-C14:0), no gene assigned.
- 1,2-Diacyl-sn-glycerol (ditetradec-7-enoyl, n-C14:1) [periplasm] -> 1,2-Diacyl-sn-glycerol (ditetradec-7-enoyl, n-C14:1) [cytosol]. 1,2 diacylglycerol transport via flipping (periplasm to cytoplasm, n-C14:1), no gene assigned.
- 1,2-Diacyl-sn-glycerol (dihexadecanoyl, n-C16:0) [periplasm] -> 1,2-Diacyl-sn-glycerol (dihexadecanoyl, n-C16:0) [cytosol]. 1,2 diacylglycerol transport via flipping (periplasm to cytoplasm, n-C16:0), no gene assigned.
- 1,2-Diacyl-sn-glycerol (dihexadec-9-enoyl, n-C16:1) [periplasm] -> 1,2-Diacyl-sn-glycerol (dihexadec-9-enoyl, n-C16:1) [cytosol]. 1,2 diacylglycerol transport via flipping (periplasm to cytoplasm, n-C16:1), no gene assigned.
- 1,2-Diacyl-sn-glycerol (dioctadecanoyl, n-C18:0) [periplasm] -> 1,2-Diacyl-sn-glycerol (dioctadecanoyl, n-C18:0) [cytosol]. 1,2 diacylglycerol transport via flipping (periplasm to cytoplasm, n-C18:0), no gene assigned.
- 1,2-Diacyl-sn-glycerol (dioctadec-11-enoyl, n-C18:1) [periplasm] -> 1,2-Diacyl-sn-glycerol (dioctadec-11-enoyl, n-C18:1) [cytosol]. 1,2 diacylglycerol transport via flipping (periplasm to cytoplasm, n-C18:1), no gene assigned.
- 2-Acyl-sn-glycero-3-phosphoethanolamine (n-C12:0) [periplasm] -> 2-Acyl-sn-glycero-3-phosphoethanolamine (n-C12:0) [cytosol]. 2-Acyl-sn-glycero-3-phosphoethanolamine (n-C12:0) transporter via facilitated diffusion (periplasm), no gene assigned.
- 2-Acyl-sn-glycero-3-phosphoethanolamine (n-C14:0) [periplasm] -> 2-Acyl-sn-glycero-3-phosphoethanolamine (n-C14:0) [cytosol]. 2-Acyl-sn-glycero-3-phosphoethanolamine (n-C14:0) transporter via facilitated diffusion (periplasm), no gene assigned.
- 2-Acyl-sn-glycero-3-phosphoethanolamine (n-C14:1) [periplasm] -> 2-Acyl-sn-glycero-3-phosphoethanolamine (n-C14:1) [cytosol]. 2-Acyl-sn-glycero-3-phosphoethanolamine (n-C14:1) transporter via facilitated diffusion (periplasm), no gene assigned.
- 2-Acyl-sn-glycero-3-phosphoethanolamine (n-C18:0) [periplasm] -> 2-Acyl-sn-glycero-3-phosphoethanolamine (n-C18:0) [cytosol]. 2-Acyl-sn-glycero-3-phosphoethanolamine (n-C18:0) transporter via facilitated diffusion (periplasm), no gene assigned.
- 2-Acyl-sn-glycero-3-phosphoethanolamine (n-C18:1) [periplasm] -> 2-Acyl-sn-glycero-3-phosphoethanolamine (n-C18:1) [cytosol]. 2-Acyl-sn-glycero-3-phosphoethanolamine (n-C18:1) transporter via facilitated diffusion (periplasm), no gene assigned.
- 2-Acyl-sn-glycero-3-phosphoglycerol (n-C14:1) [periplasm] -> 2-Acyl-sn-glycero-3-phosphoglycerol (n-C14:1) [cytosol]. 2-Acyl-sn-glycero-3-phosphoglycerol (n-C14:1) transporter via facilitated diffusion (periplasm), no gene assigned.
- H+ [periplasm] + 4-Hydroxy-L-threonine [periplasm] <-> 4-Hydroxy-L-threonine [cytosol] + H+ [cytosol]. 4-hydroxy-L-threonine transport, no gene assigned.
- Adenine [periplasm] + H+ [periplasm] <-> Adenine [cytosol] + H+ [cytosol]. Adenine transport via proton symport (reversible) (periplasm), encoded by WP_062131387.1.
- ATP [cytosol] + H2O [cytosol] + D-Alanyl-D-alanine [periplasm] -> ADP [cytosol] + D-Alanyl-D-alanine [cytosol] + H+ [cytosol] + Phosphate [cytosol]. D-alanyl-D-alanine (DalaDala) transport via ABC system (periplasm), encoded by (WP_062130952.1 and WP_062135627.1 and WP_062135636.1 and WP_084631589.1 and WP_084631676.1) or (WP_062134990.1 and WP_062135627.1 and WP_062135636.1 and WP_084631589.1 and WP_084631676.1).
- L-Arabinose [cytosol] + H+ [periplasm] -> H+ [cytosol] + L-Arabinose [periplasm]. L-arabinose transport via proton antiport (periplasm), encoded by WP_062132955.1 or WP_062135042.1 or WP_084631383.1.
- ATP [cytosol] + H2O [cytosol] + L-Arginine [periplasm] -> ADP [cytosol] + L-Arginine [cytosol] + H+ [cytosol] + Phosphate [cytosol]. L-arginine transport via ABC system (periplasm) (EC 3.6.3.21), encoded by WP_062136096.1 and WP_084631921.1.
- ATP [cytosol] + H2O [cytosol] + Calcium [periplasm] -> ADP [cytosol] + Calcium [cytosol] + H+ [cytosol] + Phosphate [cytosol]. Calcium transport via ABC system (periplasm) (EC 3.6.3.8), encoded by WP_062135355.1.
- Choline [periplasm] + H+ [periplasm] -> Choline [cytosol] + H+ [cytosol]. Choline transport via proton symport (periplasm), encoded by WP_084631931.1.
- L-Carnitine [periplasm] + H+ [periplasm] <-> L-Carnitine [cytosol] + H+ [cytosol]. L-carnitine outward transport (H+ antiport), encoded by WP_062136449.1.
- H+ [periplasm] + D-Lactate [periplasm] <-> H+ [cytosol] + D-Lactate [cytosol]. D-lactate transport via proton symport (periplasm), encoded by WP_062131082.1.
- ATP [cytosol] + CoA [cytosol] + Butyrate (n-C4:0) [periplasm] + H+ [periplasm] -> AMP [cytosol] + Butanoyl-CoA [cytosol] + H+ [cytosol] + Diphosphate [cytosol]. Fatty-acid--CoA ligase (butanoate transport via vectoral Co-A coupling), encoded by WP_062135126.1.
- Formaldehyde [periplasm] <-> Formaldehyde [cytosol]. Formaldehyde transport via diffusion (periplasm), spontaneous (no gene).
- GTP [cytosol] + H2O [cytosol] + Fe3+ [periplasm] -> Fe3+ [cytosol] + GDP [cytosol] + H+ [cytosol] + Phosphate [cytosol]. Iron (III) transport via ABC system (GTP) (periplasm), encoded by WP_062133104.1.
- ATP [cytosol] + H2O [cytosol] + Sn-Glycero-3-phosphoethanolamine [periplasm] -> ADP [cytosol] + Sn-Glycero-3-phosphoethanolamine [cytosol] + H+ [cytosol] + Phosphate [cytosol]. Sn-glycerol-3-phosphoethanolamine transport via ABC system (periplasm), no gene assigned.
- ATP [cytosol] + H2O [cytosol] + D-Galactose [periplasm] -> ADP [cytosol] + D-Galactose [cytosol] + H+ [cytosol] + Phosphate [cytosol]. D-galactose transport via ABC system (periplasm) (EC 3.6.3.17), encoded by WP_062135460.1 and WP_062135463.1 and WP_062135466.1 and WP_084631665.1.
- D-Gluconate [periplasm] + H+ [periplasm] <-> D-Gluconate [cytosol] + H+ [cytosol]. D-gluconate transport via proton symport, reversible (periplasm), no gene assigned.
- D-Glucose [periplasm] + H+ [periplasm] -> D-Glucose [cytosol] + H+ [cytosol]. D-glucose transport in via proton symport (periplasm), encoded by WP_062131376.1.
- ATP [cytosol] + H2O [cytosol] + L-Glutamine [periplasm] -> ADP [cytosol] + L-Glutamine [cytosol] + H+ [cytosol] + Phosphate [cytosol]. L-glutamine transport via ABC system (periplasm) (EC 3.6.3.21), encoded by (WP_062136096.1 and WP_084631921.1) or (WP_062134110.1 and WP_062134112.1 and WP_062134115.1 and WP_062134117.1 and WP_084631449.1).
- Glycolate [periplasm] + H+ [periplasm] <-> Glycolate [cytosol] + H+ [cytosol]. Glycolate transport via proton symport, reversible (periplasm), encoded by WP_062131082.1.
- Glycerol [cytosol] <-> Glycerol [periplasm]. Glycerol transport via channel (periplasm), spontaneous (no gene).
- H2O [periplasm] <-> H2O [cytosol]. H2O transport via diffusion (periplasm), encoded by WP_062131779.1 (can also be spontaneous).
- H+ [periplasm] + Hexanoate (n-C6:0) [periplasm] <-> H+ [cytosol] + Hexanoate (n-C6:0) [cytosol]. Hexanoate transport via proton symport, reversible (periplasm), no gene assigned.
- ATP [cytosol] + H2O [cytosol] + L-Histidine [periplasm] -> ADP [cytosol] + H+ [cytosol] + L-Histidine [cytosol] + Phosphate [cytosol]. L-histidine transport via ABC system (periplasm) (EC 3.6.3.21), encoded by (WP_062136096.1 and WP_084631921.1) or (WP_062134110.1 and WP_062134112.1 and WP_062134115.1 and WP_062134117.1 and WP_084631449.1).
- Lactose [cytosol] + H+ [periplasm] -> H+ [cytosol] + Lactose [periplasm]. Lactose transport via proton aniport (periplasm), encoded by WP_062132955.1 or WP_062135042.1 or WP_084631383.1.
- ATP [cytosol] + H2O [cytosol] + L-Leucine [periplasm] -> ADP [cytosol] + H+ [cytosol] + L-Leucine [cytosol] + Phosphate [cytosol]. L-leucine transport via ABC system (periplasm), encoded by WP_062134110.1 and WP_062134112.1 and WP_062134115.1 and WP_062134117.1 and WP_084631449.1.
- H+ [periplasm] + Mn2+ [periplasm] -> H+ [cytosol] + Mn2+ [cytosol]. Manganese (Mn+2) transport in via proton symport (periplasm), encoded by WP_062134410.1.
- ATP [cytosol] + H2O [cytosol] + 1,2-didodecanoyl-sn-glycerol 3-phosphate [cytosol] -> ADP [cytosol] + H+ [cytosol] + Phosphate [cytosol] + 1,2-didodecanoyl-sn-glycerol 3-phosphate [periplasm]. Phosphatidate transport via ABC system (n-C12:0, periplasm), encoded by WP_084631189.1.
- ATP [cytosol] + H2O [cytosol] + 1,2-ditetradecanoyl-sn-glycerol 3-phosphate [cytosol] -> ADP [cytosol] + H+ [cytosol] + Phosphate [cytosol] + 1,2-ditetradecanoyl-sn-glycerol 3-phosphate [periplasm]. Phosphatidate transport via ABC system (n-C14:0, periplasm), encoded by WP_084631189.1.
- ATP [cytosol] + H2O [cytosol] + 1,2-ditetradec-7-enoyl-sn-glycerol 3-phosphate [cytosol] -> ADP [cytosol] + H+ [cytosol] + Phosphate [cytosol] + 1,2-ditetradec-7-enoyl-sn-glycerol 3-phosphate [periplasm]. Phosphatidate transport via ABC system (n-C14:1, periplasm), encoded by WP_084631189.1.
- ATP [cytosol] + H2O [cytosol] + 1,2-dihexadecanoyl-sn-glycerol 3-phosphate [cytosol] -> ADP [cytosol] + H+ [cytosol] + Phosphate [cytosol] + 1,2-dihexadecanoyl-sn-glycerol 3-phosphate [periplasm]. Phosphatidate transport via ABC system (n-C16:0, periplasm), encoded by WP_084631189.1.
- ATP [cytosol] + H2O [cytosol] + 1,2-dihexadec-9-enoyl-sn-glycerol 3-phosphate [cytosol] -> ADP [cytosol] + H+ [cytosol] + Phosphate [cytosol] + 1,2-dihexadec-9-enoyl-sn-glycerol 3-phosphate [periplasm]. Phosphatidate transport via ABC system (n-C16:1, periplasm), encoded by WP_084631189.1.
- ATP [cytosol] + H2O [cytosol] + 1,2-dioctadecanoyl-sn-glycerol 3-phosphate [cytosol] -> ADP [cytosol] + H+ [cytosol] + Phosphate [cytosol] + 1,2-dioctadecanoyl-sn-glycerol 3-phosphate [periplasm]. Phosphatidate transport via ABC system (n-C18:0, periplasm), encoded by WP_084631189.1.
- ATP [cytosol] + H2O [cytosol] + 1,2-dioctadec-11-enoyl-sn-glycerol 3-phosphate [cytosol] -> ADP [cytosol] + H+ [cytosol] + Phosphate [cytosol] + 1,2-dioctadec-11-enoyl-sn-glycerol 3-phosphate [periplasm]. Phosphatidate transport via ABC system (n-C18:1, periplasm), encoded by WP_084631189.1.
- ATP [cytosol] + H2O [cytosol] + Phosphatidylethanolamine (didodecanoyl, n-C12:0) [cytosol] -> ADP [cytosol] + H+ [cytosol] + Phosphate [cytosol] + Phosphatidylethanolamine (didodecanoyl, n-C12:0) [periplasm]. Phosphatidylethanolamine transport via ABC system (n-C12:0, periplasm), encoded by WP_084631189.1.
- ATP [cytosol] + H2O [cytosol] + Phosphatidylethanolamine (ditetradecanoyl, n-C14:0) [cytosol] -> ADP [cytosol] + H+ [cytosol] + Phosphate [cytosol] + Phosphatidylethanolamine (ditetradecanoyl, n-C14:0) [periplasm]. Phosphatidylethanolamine transport via ABC system (n-C14:0, periplasm), encoded by WP_084631189.1.
- ATP [cytosol] + H2O [cytosol] + Phosphatidylethanolamine (ditetradec-7-enoyl, n-C14:1) [cytosol] -> ADP [cytosol] + H+ [cytosol] + Phosphate [cytosol] + Phosphatidylethanolamine (ditetradec-7-enoyl, n-C14:1) [periplasm]. Phosphatidylethanolamine transport via ABC system (n-C14:1, periplasm), encoded by WP_084631189.1.
- ATP [cytosol] + H2O [cytosol] + Phosphatidylethanolamine (dioctadecanoyl, n-C18:0) [cytosol] -> ADP [cytosol] + H+ [cytosol] + Phosphate [cytosol] + Phosphatidylethanolamine (dioctadecanoyl, n-C18:0) [periplasm]. Phosphatidylethanolamine transport via ABC system (n-C18:0, periplasm), encoded by WP_084631189.1.
- ATP [cytosol] + H2O [cytosol] + Phosphatidylethanolamine (dioctadec-11-enoyl, n-C18:1) [cytosol] -> ADP [cytosol] + H+ [cytosol] + Phosphate [cytosol] + Phosphatidylethanolamine (dioctadec-11-enoyl, n-C18:1) [periplasm]. Phosphatidylethanolamine transport via ABC system (n-C18:1, periplasm), encoded by WP_084631189.1.
- ATP [cytosol] + H2O [cytosol] + Phosphatidylglycerol (didodecanoyl, n-C12:0) [cytosol] -> ADP [cytosol] + H+ [cytosol] + Phosphate [cytosol] + Phosphatidylglycerol (didodecanoyl, n-C12:0) [periplasm]. Phosphatidylglycerol transport via ABC system (n-C12:0, periplasm), encoded by WP_084631189.1.
- ATP [cytosol] + H2O [cytosol] + Phosphatidylglycerol (ditetradec-7-enoyl, n-C14:1) [cytosol] -> ADP [cytosol] + H+ [cytosol] + Phosphate [cytosol] + Phosphatidylglycerol (ditetradec-7-enoyl, n-C14:1) [periplasm]. Phosphatidylglycerol transport via ABC system (n-C14:1, periplasm), encoded by WP_084631189.1.
- ATP [cytosol] + H2O [cytosol] + Phosphatidylglycerol (dihexadecanoyl, n-C16:0) [cytosol] -> ADP [cytosol] + H+ [cytosol] + Phosphate [cytosol] + Phosphatidylglycerol (dihexadecanoyl, n-C16:0) [periplasm]. Phosphatidylglycerol transport via ABC system (n-C16:0, periplasm), encoded by WP_084631189.1.
- ATP [cytosol] + H2O [cytosol] + Phosphatidylglycerol (dihexadec-9-enoyl, n-C16:1) [cytosol] -> ADP [cytosol] + H+ [cytosol] + Phosphate [cytosol] + Phosphatidylglycerol (dihexadec-9-enoyl, n-C16:1) [periplasm]. Phosphatidylglycerol transport via ABC system (n-C16:1, periplasm), encoded by WP_084631189.1.
- ATP [cytosol] + H2O [cytosol] + Phosphatidylglycerophosphate (didodecanoyl, n-C12:0) [cytosol] -> ADP [cytosol] + H+ [cytosol] + Phosphate [cytosol] + Phosphatidylglycerophosphate (didodecanoyl, n-C12:0) [periplasm]. Phosphatidylglycerophosphate transport via ABC system (n-C12:0, periplasm), encoded by WP_084631189.1.
- ATP [cytosol] + H2O [cytosol] + Phosphatidylglycerophosphate (dihexadecanoyl, n-C16:0) [cytosol] -> ADP [cytosol] + H+ [cytosol] + Phosphate [cytosol] + Phosphatidylglycerophosphate (dihexadecanoyl, n-C16:0) [periplasm]. Phosphatidylglycerophosphate transport via ABC system (n-C16:0, periplasm), encoded by WP_084631189.1.
- ATP [cytosol] + H2O [cytosol] + Phosphatidylglycerophosphate (dihexadec-9-enoyl, n-C16:1) [cytosol] -> ADP [cytosol] + H+ [cytosol] + Phosphate [cytosol] + Phosphatidylglycerophosphate (dihexadec-9-enoyl, n-C16:1) [periplasm]. Phosphatidylglycerophosphate transport via ABC system (n-C16:1, periplasm), encoded by WP_084631189.1.
- ATP [cytosol] + H2O [cytosol] + Protoheme [cytosol] -> ADP [cytosol] + H+ [cytosol] + Phosphate [cytosol] + Protoheme [periplasm]. Protoheme transport via ABC system (periplasm) (EC 3.6.3.41), no gene assigned.
- H2O [cytosol] + Diphosphate [cytosol] -> 2 Phosphate [cytosol] + H+ [periplasm]. Inorganic diphosphatase (one proton translocation) (periplasm) (EC 3.6.1.1), encoded by WP_084631770.1.
- ATP [cytosol] + H2O [cytosol] + L-Proline [periplasm] -> ADP [cytosol] + H+ [cytosol] + Phosphate [cytosol] + L-Proline [cytosol]. L-proline transport via ABC system (periplasm), encoded by WP_062134110.1 and WP_062134112.1 and WP_062134115.1 and WP_062134117.1 and WP_084631449.1.
- H+ [periplasm] + L-Proline [periplasm] <-> H+ [cytosol] + L-Proline [cytosol]. L-proline reversible transport via proton symport (periplasm), encoded by WP_062136449.1.
- ATP [cytosol] + H2O [cytosol] + Putrescine [periplasm] -> ADP [cytosol] + H+ [cytosol] + Phosphate [cytosol] + Putrescine [cytosol]. Putrescine transport via ABC system (periplasm) (EC 3.6.3.31), encoded by WP_084631276.1.
- ATP [cytosol] + H2O [cytosol] + D-Ribose [periplasm] -> ADP [cytosol] + H+ [cytosol] + Phosphate [cytosol] + D-Ribose [cytosol]. D-ribose transport via ABC system (periplasm) (EC 3.6.3.17), encoded by WP_084631191.1 or (WP_062135460.1 and WP_062135463.1 and WP_062135466.1) or (WP_062135460.1 and WP_062135463.1 and WP_062135466.1 and WP_084631665.1).
- ATP [cytosol] + H2O [cytosol] + Salmochelin-S4 [cytosol] -> ADP [cytosol] + H+ [cytosol] + Phosphate [cytosol] + Salmochelin-S4 [periplasm]. Salmochelin S4 transport via ABC system periplasm, encoded by WP_062134172.1.
- H+ [periplasm] + Uracil [periplasm] -> H+ [cytosol] + Uracil [cytosol]. Uracil transport in via proton symport (periplasm), encoded by WP_062134245.1.
- D-Carnitine [periplasm] + H+ [periplasm] <-> D-Carnitine [cytosol] + H+ [cytosol]. D-carnitine outward transport (H+ antiport), encoded by WP_062136449.1.
- D-Carnitine [cytosol] + L-Carnitine [periplasm] -> L-Carnitine [cytosol] + D-Carnitine [periplasm]. L-carnitine/D-carnitine antiporter (periplasm), no gene assigned.
- H+ [periplasm] + D Arabinose [periplasm] -> H+ [cytosol] + D Arabinose [cytosol]. D-arabinose transport via proton symport (periplasm), no gene assigned.
- H+ [periplasm] + D Arabinose [cytosol] -> H+ [cytosol] + D Arabinose [periplasm]. D-arabinose transport via proton antiport (periplasm), encoded by WP_062132955.1 or WP_062135269.1 or WP_084631383.1.
- GTP [cytosol] + H2O [cytosol] + Fe2+ [periplasm] -> Fe2+ [cytosol] + GDP [cytosol] + H+ [cytosol] + Phosphate [cytosol]. Iron (II) transport via ABC system (GTP) (periplasm), encoded by WP_062133104.1.
- Fe2+ [cytosol] + H+ [periplasm] + Potassium [periplasm] -> H+ [cytosol] + Potassium [cytosol] + Fe2+ [periplasm]. Iron(II) transport out via antiport (periplasm), no gene assigned.
- ATP [cytosol] + Reduced glutathione [cytosol] + H2O [cytosol] -> ADP [cytosol] + H+ [cytosol] + Phosphate [cytosol] + Reduced glutathione [periplasm]. Glutathione export via ABC system (cytoplasm to periplasm), encoded by WP_062134172.1.
- ATP [cytosol] + H2O [cytosol] + Reduced glutathione [periplasm] -> ADP [cytosol] + Reduced glutathione [cytosol] + H+ [cytosol] + Phosphate [cytosol]. Reduced glutathione via ABC system (periplasm), no gene assigned.
- ATP [cytosol] + H2O [cytosol] + L-Lysine [periplasm] -> ADP [cytosol] + H+ [cytosol] + L-Lysine [cytosol] + Phosphate [cytosol]. L-lysine transport via ABC system (periplasm) (EC 3.6.3.21), encoded by WP_062136096.1 and WP_084631921.1.
- L-Lysine [cytosol] + H+ [periplasm] -> H+ [cytosol] + L-Lysine [periplasm]. L-lysine transport out via proton antiport (cytoplasm to periplasm), encoded by WP_062137748.1.
- H+ [periplasm] + Melibiose [periplasm] -> H+ [cytosol] + Melibiose [cytosol]. Melibiose transport in via symport (periplasm), no gene assigned.
- Melibiose [cytosol] + H+ [periplasm] -> H+ [cytosol] + Melibiose [periplasm]. Melibiose transport in via antiport (periplasm), encoded by WP_062132955.1 or WP_062135042.1 or WP_084631383.1.
- L-Threonine [cytosol] + H+ [periplasm] -> H+ [cytosol] + L-Threonine [periplasm]. L-threonine efflux transport via proton antiport (periplasm), encoded by WP_084631324.1.
- H+ [periplasm] + L-Threonine [periplasm] <-> H+ [cytosol] + L-Threonine [cytosol]. L-threonine reversible transport via proton symport (periplasm), no gene assigned.